Clusters of the STRING functional association network
Organism: Phaseolus vulgaris

Mostly uncharacterized, incl. Glycosyl-transferase family 4, and Cytokinin-induced F-Box protein AT3G44326-like: V7ASI7_PHAVU, V7AT85_PHAVU, V7AWL8_PHAVU, V7B4A4_PHAVU, V7B6Z1_PHAVU, V7BHV8_PHAVU, V7BLM4_PHAVU, V7BZ18_PHAVU, V7CCY7_PHAVU, V7CDU6_PHAVU, V7CYP1_PHAVU
Mixed, incl. Cytokinin-induced F-Box protein AT3G44326-like, and Lysin motif: V7B4A4_PHAVU, V7B6Z1_PHAVU, V7BLM4_PHAVU, V7CCY7_PHAVU, V7CYP1_PHAVU
Mixed, incl. Glycosyl-transferase family 4, and DNA topoisomerase activity: V7ASI7_PHAVU, V7AWL8_PHAVU, V7BHV8_PHAVU, V7BZ18_PHAVU, V7CDU6_PHAVU
Mostly uncharacterized, incl. Armadillo repeat protein ABAP1/ARIA, and Plant pleckstrin homology-like region: V7AFK9_PHAVU, V7AGV6_PHAVU, V7AH40_PHAVU, V7AH99_PHAVU, V7AIF5_PHAVU, V7AIL5_PHAVU, V7AP63_PHAVU, V7AQ33_PHAVU, V7ARF5_PHAVU, V7ARQ2_PHAVU, V7ARY8_PHAVU, MLO-5, V7AU61_PHAVU, V7AWJ3_PHAVU, V7B1E9_PHAVU, V7B1Y6_PHAVU, V7B2D3_PHAVU, V7B327_PHAVU, V7B3T2_PHAVU, V7BB68_PHAVU, V7BC25_PHAVU, V7BCK4_PHAVU, V7BCT5_PHAVU, V7BDQ1_PHAVU, V7BE87_PHAVU, V7BEV5_PHAVU, V7BFS3_PHAVU, V7BIA1_PHAVU, V7BJ01_PHAVU, V7BKE7_PHAVU, V7BLC3_PHAVU, V7BQL7_PHAVU, V7BQY4_PHAVU, V7BRD4_PHAVU, V7BZX6_PHAVU, V7C0A9_PHAVU, V7C301_PHAVU, V7C3B5_PHAVU, V7C886_PHAVU, V7C8Y1_PHAVU, V7CA21_PHAVU, V7CA88_PHAVU, V7CBF5_PHAVU, V7CD36_PHAVU, V7CE42_PHAVU, V7CG63_PHAVU, V7CGH9_PHAVU, V7CJG6_PHAVU, V7CLI8_PHAVU, V7CLX2_PHAVU, V7CMU0_PHAVU, V7CNH7_PHAVU, V7CNI3_PHAVU, V7CQ94_PHAVU, V7CU53_PHAVU, V7CW66_PHAVU, V7CW96_PHAVU
Mostly uncharacterized, incl. Armadillo repeat protein ABAP1/ARIA, and Plant pleckstrin homology-like region: V7AGV6_PHAVU, V7AH40_PHAVU, V7AH99_PHAVU, V7AIF5_PHAVU, V7AIL5_PHAVU, V7ARF5_PHAVU, V7ARQ2_PHAVU, V7ARY8_PHAVU, MLO-5, V7AWJ3_PHAVU, V7B1Y6_PHAVU, V7B2D3_PHAVU, V7B327_PHAVU, V7BC25_PHAVU, V7BCK4_PHAVU, V7BCT5_PHAVU, V7BDQ1_PHAVU, V7BE87_PHAVU, V7BEV5_PHAVU, V7BFS3_PHAVU, V7BIA1_PHAVU, V7BJ01_PHAVU, V7BKE7_PHAVU, V7BLC3_PHAVU, V7BQL7_PHAVU, V7BQY4_PHAVU, V7BRD4_PHAVU, V7BZX6_PHAVU, V7C301_PHAVU, V7C3B5_PHAVU, V7C886_PHAVU, V7C8Y1_PHAVU, V7CA88_PHAVU, V7CBF5_PHAVU, V7CD36_PHAVU, V7CE42_PHAVU, V7CG63_PHAVU, V7CGH9_PHAVU, V7CJG6_PHAVU, V7CLI8_PHAVU, V7CLX2_PHAVU, V7CMU0_PHAVU, V7CNH7_PHAVU, V7CNI3_PHAVU, V7CU53_PHAVU, V7CW66_PHAVU, V7CW96_PHAVU
Mixed, incl. Plant pleckstrin homology-like region, and MADS SRF-like: V7AGV6_PHAVU, V7AH40_PHAVU, V7AH99_PHAVU, V7AIF5_PHAVU, V7ARF5_PHAVU, MLO-5, V7B327_PHAVU, V7BC25_PHAVU, V7BCK4_PHAVU, V7BCT5_PHAVU, V7BEV5_PHAVU, V7BIA1_PHAVU, V7BKE7_PHAVU, V7BLC3_PHAVU, V7BQL7_PHAVU, V7BZX6_PHAVU, V7C301_PHAVU, V7CBF5_PHAVU, V7CD36_PHAVU, V7CE42_PHAVU, V7CGH9_PHAVU, V7CJG6_PHAVU, V7CLI8_PHAVU, V7CU53_PHAVU, V7CW96_PHAVU
Mixed, incl. Plant pleckstrin homology-like region, and At5g01610-like superfamily: V7AGV6_PHAVU, V7AIF5_PHAVU, V7ARF5_PHAVU, MLO-5, V7B327_PHAVU, V7BCK4_PHAVU, V7BCT5_PHAVU, V7BIA1_PHAVU, V7BLC3_PHAVU, V7C301_PHAVU, V7CBF5_PHAVU, V7CD36_PHAVU, V7CE42_PHAVU, V7CGH9_PHAVU, V7CJG6_PHAVU, V7CLI8_PHAVU, V7CU53_PHAVU, V7CW96_PHAVU
Mixed, incl. Plant pleckstrin homology-like region, and Nuclear migration along microfilament: V7AGV6_PHAVU, V7AIF5_PHAVU, V7ARF5_PHAVU, V7BCT5_PHAVU, V7BIA1_PHAVU, V7BLC3_PHAVU, V7CBF5_PHAVU, V7CD36_PHAVU, V7CGH9_PHAVU, V7CJG6_PHAVU, V7CU53_PHAVU, V7CW96_PHAVU
Mixed, incl. Plant pleckstrin homology-like region, and Maintenance of dormancy: V7AIF5_PHAVU, V7BCT5_PHAVU, V7CGH9_PHAVU, V7CU53_PHAVU, V7CW96_PHAVU
Mixed, incl. Plant pleckstrin homology-like region, and Nuclear migration along microfilament: V7AGV6_PHAVU, V7ARF5_PHAVU, V7BIA1_PHAVU, V7BLC3_PHAVU, V7CBF5_PHAVU, V7CJG6_PHAVU
Mixed, incl. MADS SRF-like, and PAR1 protein: V7AH40_PHAVU, V7AH99_PHAVU, V7BC25_PHAVU, V7BEV5_PHAVU, V7BKE7_PHAVU, V7BQL7_PHAVU, V7BZX6_PHAVU
Mixed, incl. Armadillo repeat protein ABAP1/ARIA, and Sec7/BIG1-like, C-terminal domain: V7AIL5_PHAVU, V7ARQ2_PHAVU, V7AWJ3_PHAVU, V7B1Y6_PHAVU, V7B2D3_PHAVU, V7BDQ1_PHAVU, V7BE87_PHAVU, V7BFS3_PHAVU, V7BQY4_PHAVU, V7C3B5_PHAVU, V7C886_PHAVU, V7C8Y1_PHAVU, V7CA88_PHAVU, V7CG63_PHAVU, V7CMU0_PHAVU, V7CNH7_PHAVU, V7CNI3_PHAVU, V7CW66_PHAVU
Mixed, incl. Sec7/BIG1-like, C-terminal domain, and Armadillo repeat protein ABAP1/ARIA: V7ARQ2_PHAVU, V7AWJ3_PHAVU, V7B1Y6_PHAVU, V7B2D3_PHAVU, V7BDQ1_PHAVU, V7C3B5_PHAVU, V7C886_PHAVU, V7C8Y1_PHAVU, V7CA88_PHAVU, V7CG63_PHAVU, V7CNI3_PHAVU, V7CW66_PHAVU
Mixed, incl. Response to L-glutamate, and Sec7/BIG1-like, C-terminal domain: V7ARQ2_PHAVU, V7BDQ1_PHAVU, V7C886_PHAVU, V7C8Y1_PHAVU, V7CG63_PHAVU, V7CNI3_PHAVU
Mixed, incl. Twinkle-like protein, and Inositol bisphosphate phosphatase activity: V7BE87_PHAVU, V7BFS3_PHAVU, V7BQY4_PHAVU, V7CMU0_PHAVU, V7CNH7_PHAVU
Mixed, incl. PGR5-like protein 1, and Domain of unknown function DUF4050: V7AFK9_PHAVU, V7AP63_PHAVU, V7AQ33_PHAVU, V7AU61_PHAVU, V7B1E9_PHAVU, V7B3T2_PHAVU, V7BB68_PHAVU, V7C0A9_PHAVU, V7CA21_PHAVU, V7CQ94_PHAVU
Mixed, incl. AAA domain, and PGR5-like protein 1: V7AP63_PHAVU, V7AQ33_PHAVU, V7B3T2_PHAVU, V7C0A9_PHAVU, V7CQ94_PHAVU
Mostly uncharacterized, incl. Uncharacterized protein At5g65660-like, and N-terminal C2 in EEIG1 and EHBP1 proteins: V7AE74_PHAVU, V7AE78_PHAVU, V7AHR4_PHAVU, V7AJU2_PHAVU, V7AVS6_PHAVU, V7AWH1_PHAVU, V7AZQ9_PHAVU, V7B0B4_PHAVU, V7B141_PHAVU, V7B1E1_PHAVU, V7B2S5_PHAVU, V7B484_PHAVU, V7B7K1_PHAVU, V7B8W9_PHAVU, V7BCH6_PHAVU, V7BGA4_PHAVU, V7BH89_PHAVU, V7BKH4_PHAVU, V7BLG7_PHAVU, V7BQI9_PHAVU, V7BRA2_PHAVU, V7BRS2_PHAVU, V7BWW5_PHAVU, V7BY27_PHAVU, V7C706_PHAVU, V7C7D9_PHAVU, V7C9G9_PHAVU, V7C9N2_PHAVU, V7CBR5_PHAVU, V7CDU5_PHAVU, V7CE46_PHAVU, V7CFD4_PHAVU, V7CFW3_PHAVU, V7CGN4_PHAVU, V7CIR6_PHAVU, V7CJY2_PHAVU, V7CLX5_PHAVU, V7CM54_PHAVU, V7CM76_PHAVU, V7CMJ1_PHAVU, V7CN26_PHAVU, V7CP95_PHAVU, V7CPF6_PHAVU, V7CW87_PHAVU, V7CZP5_PHAVU
Mostly uncharacterized, incl. Uncharacterized protein At5g65660-like, and N-terminal C2 in EEIG1 and EHBP1 proteins: V7AE74_PHAVU, V7AE78_PHAVU, V7AHR4_PHAVU, V7AVS6_PHAVU, V7AWH1_PHAVU, V7AZQ9_PHAVU, V7B0B4_PHAVU, V7B141_PHAVU, V7B1E1_PHAVU, V7B2S5_PHAVU, V7B7K1_PHAVU, V7B8W9_PHAVU, V7BCH6_PHAVU, V7BGA4_PHAVU, V7BH89_PHAVU, V7BKH4_PHAVU, V7BLG7_PHAVU, V7BRA2_PHAVU, V7BRS2_PHAVU, V7BY27_PHAVU, V7C706_PHAVU, V7C7D9_PHAVU, V7C9N2_PHAVU, V7CBR5_PHAVU, V7CDU5_PHAVU, V7CE46_PHAVU, V7CFW3_PHAVU, V7CIR6_PHAVU, V7CJY2_PHAVU, V7CLX5_PHAVU, V7CM54_PHAVU, V7CMJ1_PHAVU, V7CN26_PHAVU, V7CP95_PHAVU, V7CW87_PHAVU, V7CZP5_PHAVU
Mostly uncharacterized, incl. N-terminal C2 in EEIG1 and EHBP1 proteins, and Nuclear lamina: V7AE74_PHAVU, V7AE78_PHAVU, V7AWH1_PHAVU, V7B0B4_PHAVU, V7B141_PHAVU, V7B1E1_PHAVU, V7B7K1_PHAVU, V7BGA4_PHAVU, V7BH89_PHAVU, V7BKH4_PHAVU, V7BLG7_PHAVU, V7BRA2_PHAVU, V7BRS2_PHAVU, V7BY27_PHAVU, V7C706_PHAVU, V7C7D9_PHAVU, V7C9N2_PHAVU, V7CBR5_PHAVU, V7CE46_PHAVU, V7CFW3_PHAVU, V7CIR6_PHAVU, V7CLX5_PHAVU, V7CMJ1_PHAVU, V7CP95_PHAVU, V7CW87_PHAVU, V7CZP5_PHAVU
Mixed, incl. Nuclear lamina, and N-terminal C2 in EEIG1 and EHBP1 proteins: V7AE74_PHAVU, V7AE78_PHAVU, V7AWH1_PHAVU, V7B0B4_PHAVU, V7B141_PHAVU, V7B1E1_PHAVU, V7B7K1_PHAVU, V7BH89_PHAVU, V7BKH4_PHAVU, V7BLG7_PHAVU, V7BRA2_PHAVU, V7BRS2_PHAVU, V7C706_PHAVU, V7CFW3_PHAVU, V7CIR6_PHAVU, V7CLX5_PHAVU, V7CMJ1_PHAVU, V7CP95_PHAVU, V7CW87_PHAVU, V7CZP5_PHAVU
Mixed, incl. Nuclear lamina, and N-terminal C2 in EEIG1 and EHBP1 proteins: V7AE74_PHAVU, V7AE78_PHAVU, V7B0B4_PHAVU, V7B141_PHAVU, V7B1E1_PHAVU, V7B7K1_PHAVU, V7BKH4_PHAVU, V7BLG7_PHAVU, V7C706_PHAVU, V7CLX5_PHAVU, V7CMJ1_PHAVU
Mixed, incl. Protein kinase C-like, phorbol ester/diacylglycerol-binding domain, and Petal formation-expressed: V7AE74_PHAVU, V7B7K1_PHAVU, V7BKH4_PHAVU, V7BLG7_PHAVU, V7C706_PHAVU, V7CLX5_PHAVU
Mixed, incl. Nuclear lamina, and N-terminal C2 in EEIG1 and EHBP1 proteins: V7AWH1_PHAVU, V7BH89_PHAVU, V7BRS2_PHAVU, V7CFW3_PHAVU, V7CIR6_PHAVU, V7CP95_PHAVU, V7CW87_PHAVU
Mixed, incl. RNA demethylase ALKBH9B/ALKBH10B-like, and Hydrophobic seed protein domain: V7BGA4_PHAVU, V7BY27_PHAVU, V7C7D9_PHAVU, V7C9N2_PHAVU, V7CBR5_PHAVU, V7CE46_PHAVU
Mixed, incl. Uncharacterized protein At5g65660-like, and Protein SHORT HYPOCOTYL IN WHITE LIGHT 1: V7AHR4_PHAVU, V7AVS6_PHAVU, V7AZQ9_PHAVU, V7B2S5_PHAVU, V7B8W9_PHAVU, V7BCH6_PHAVU, V7CDU5_PHAVU, V7CJY2_PHAVU, V7CM54_PHAVU, V7CN26_PHAVU
Mixed, incl. Protein SHORT HYPOCOTYL IN WHITE LIGHT 1, and Uncharacterized protein At5g65660-like: V7AZQ9_PHAVU, V7BCH6_PHAVU, V7CDU5_PHAVU, V7CJY2_PHAVU, V7CN26_PHAVU
Mixed, incl. Prp31 C-terminal, and Pre-mRNA-splicing factor 3 domain: V7ALJ4_PHAVU, V7B8S2_PHAVU, V7BE01_PHAVU, V7BI37_PHAVU, V7C7Z2_PHAVU, V7CFP3_PHAVU, V7CQ26_PHAVU
Mixed, incl. PTM/DIR17-like, Tudor domain, and Plant pleckstrin homology-like region: V7AJU2_PHAVU, V7B484_PHAVU, V7C9G9_PHAVU, V7CFD4_PHAVU, V7CM76_PHAVU, V7CPF6_PHAVU
Mixed, incl. Exportin 4/7-like, and GYF domain: V7AKP1_PHAVU, V7AWH5_PHAVU, V7AXJ7_PHAVU, V7BKA9_PHAVU, V7BKC8_PHAVU, V7BRM7_PHAVU, V7BVW1_PHAVU, V7C9H6_PHAVU, V7CAG4_PHAVU, V7CRM1_PHAVU, V7D1Y7_PHAVU
Mixed, incl. Response to L-glutamate, and MYB-CC type transfactor, LHEQLE motif: V7AKP1_PHAVU, V7BRM7_PHAVU, V7BVW1_PHAVU, V7C9H6_PHAVU, V7CAG4_PHAVU, V7D1Y7_PHAVU
Exportin 4/7-like, and GYF domain: V7AWH5_PHAVU, V7AXJ7_PHAVU, V7BKA9_PHAVU, V7BKC8_PHAVU, V7CRM1_PHAVU
Mostly uncharacterized, incl. Endoplasmic reticulum exit site, and Memory: V7ADI6_PHAVU, V7AIC5_PHAVU, V7AIP2_PHAVU, V7AJI0_PHAVU, V7ALA9_PHAVU, V7AMB0_PHAVU, V7ANM1_PHAVU, V7ARV7_PHAVU, V7ASC3_PHAVU, V7ASQ6_PHAVU, V7AUS1_PHAVU, V7AV14_PHAVU, V7AVP0_PHAVU, V7AWT4_PHAVU, V7AXE3_PHAVU, V7AY70_PHAVU, V7B0P4_PHAVU, V7B1D9_PHAVU, V7B2K9_PHAVU, V7B5H5_PHAVU, V7B657_PHAVU, V7B6Z8_PHAVU, V7B9T8_PHAVU, V7B9Y4_PHAVU, V7BAC4_PHAVU, V7BES5_PHAVU, V7BFN4_PHAVU, V7BHI8_PHAVU, V7BP24_PHAVU, V7BPN3_PHAVU, V7BR65_PHAVU, V7BRH2_PHAVU, V7BRS8_PHAVU, V7BUR7_PHAVU, V7BW47_PHAVU, V7BW89_PHAVU, V7C5V1_PHAVU, V7C6V8_PHAVU, V7C6Y5_PHAVU, V7C8F6_PHAVU, V7C8S5_PHAVU, V7C9F6_PHAVU, V7CC95_PHAVU, V7CCV0_PHAVU, V7CG56_PHAVU, V7CGR3_PHAVU, V7CGW7_PHAVU, V7CIN1_PHAVU, V7CLS4_PHAVU, V7CNR6_PHAVU, V7CPZ5_PHAVU, V7CR80_PHAVU, V7CS03_PHAVU, V7CS75_PHAVU, V7CSF0_PHAVU, V7CTK2_PHAVU, V7CTZ0_PHAVU, V7CU38_PHAVU, V7D023_PHAVU
Mostly uncharacterized, incl. Endoplasmic reticulum exit site, and Memory: V7AIC5_PHAVU, V7AIP2_PHAVU, V7AJI0_PHAVU, V7ALA9_PHAVU, V7AMB0_PHAVU, V7ANM1_PHAVU, V7ARV7_PHAVU, V7ASQ6_PHAVU, V7AUS1_PHAVU, V7AV14_PHAVU, V7AVP0_PHAVU, V7AWT4_PHAVU, V7AXE3_PHAVU, V7AY70_PHAVU, V7B0P4_PHAVU, V7B1D9_PHAVU, V7B2K9_PHAVU, V7B5H5_PHAVU, V7B9T8_PHAVU, V7B9Y4_PHAVU, V7BAC4_PHAVU, V7BFN4_PHAVU, V7BR65_PHAVU, V7BUR7_PHAVU, V7BW47_PHAVU, V7BW89_PHAVU, V7C6Y5_PHAVU, V7C8F6_PHAVU, V7C9F6_PHAVU, V7CC95_PHAVU, V7CCV0_PHAVU, V7CG56_PHAVU, V7CGR3_PHAVU, V7CGW7_PHAVU, V7CIN1_PHAVU, V7CLS4_PHAVU, V7CNR6_PHAVU, V7CR80_PHAVU, V7CS03_PHAVU, V7CS75_PHAVU, V7CTK2_PHAVU
Mostly uncharacterized, incl. Memory, and Dedicator of cytokinesis: V7AIP2_PHAVU, V7AJI0_PHAVU, V7ARV7_PHAVU, V7ASQ6_PHAVU, V7AV14_PHAVU, V7AVP0_PHAVU, V7AWT4_PHAVU, V7AXE3_PHAVU, V7AY70_PHAVU, V7B0P4_PHAVU, V7B2K9_PHAVU, V7B5H5_PHAVU, V7B9Y4_PHAVU, V7BFN4_PHAVU, V7BR65_PHAVU, V7BUR7_PHAVU, V7BW47_PHAVU, V7BW89_PHAVU, V7C6Y5_PHAVU, V7C8F6_PHAVU, V7C9F6_PHAVU, V7CG56_PHAVU, V7CGR3_PHAVU, V7CGW7_PHAVU, V7CIN1_PHAVU, V7CLS4_PHAVU, V7CNR6_PHAVU, V7CR80_PHAVU, V7CS03_PHAVU, V7CS75_PHAVU, V7CTK2_PHAVU
Mixed, incl. Dedicator of cytokinesis, and Hobbit: V7AIP2_PHAVU, V7AJI0_PHAVU, V7ARV7_PHAVU, V7ASQ6_PHAVU, V7AV14_PHAVU, V7AVP0_PHAVU, V7AXE3_PHAVU, V7AY70_PHAVU, V7B0P4_PHAVU, V7B2K9_PHAVU, V7B5H5_PHAVU, V7B9Y4_PHAVU, V7BFN4_PHAVU, V7BR65_PHAVU, V7BUR7_PHAVU, V7BW47_PHAVU, V7C6Y5_PHAVU, V7C8F6_PHAVU, V7CG56_PHAVU, V7CGR3_PHAVU, V7CIN1_PHAVU, V7CLS4_PHAVU
Mixed, incl. Dedicator of cytokinesis, and Hobbit: V7AIP2_PHAVU, V7AJI0_PHAVU, V7ARV7_PHAVU, V7AV14_PHAVU, V7AXE3_PHAVU, V7AY70_PHAVU, V7B2K9_PHAVU, V7B5H5_PHAVU, V7B9Y4_PHAVU, V7BFN4_PHAVU, V7BR65_PHAVU, V7BUR7_PHAVU, V7BW47_PHAVU, V7CG56_PHAVU, V7CIN1_PHAVU, V7CLS4_PHAVU
Mixed, incl. Hobbit, and DOCKER domain: V7ARV7_PHAVU, V7AV14_PHAVU, V7AXE3_PHAVU, V7AY70_PHAVU, V7B2K9_PHAVU, V7B5H5_PHAVU, V7B9Y4_PHAVU, V7BFN4_PHAVU, V7BUR7_PHAVU, V7BW47_PHAVU, V7CG56_PHAVU
Mixed, incl. Hobbit, and DOCKER domain: V7AXE3_PHAVU, V7B2K9_PHAVU, V7B5H5_PHAVU, V7B9Y4_PHAVU, V7BFN4_PHAVU
Mixed, incl. Small VCP/p97-interacting protein, and Memory: V7BW89_PHAVU, V7C9F6_PHAVU, V7CR80_PHAVU, V7CS03_PHAVU, V7CTK2_PHAVU
